A KEGG organism pathway
Organism: Rickettsia japonica (Prokaryotes > Bacteria > Alphaproteobacteria > Rickettsia)
The steps and any description are KEGG's general ones. This genome's genes are matched to them by orthology.

Reactions
  5-Oxopentanoate <=> Glutarate. 5-Oxopentanoate + NAD+ + H2O <=> Glutarate + NADH + H+ (R02401, EC 1.2.1.20). Catalysed by succinate-semialdehyde dehydrogenase / glutarate-semialdehyde dehydrogenase: gabD (RJP_0484).
  Acetoacetyl-CoA => Acetyl-CoA. 2 Acetyl-CoA <=> CoA + Acetoacetyl-CoA (R00238, EC 2.3.1.9). Catalysed by acetyl-CoA C-acetyltransferase: RJP_0837.
  [Dihydrolipoyllysine-residue succinyltransferase] S-glutaryldihydrolipoyllysine => Glutaryl-CoA. Glutaryl-CoA + Enzyme N6-(dihydrolipoyl)lysine <=> CoA + [Dihydrolipoyllysine-residue succinyltransferase] S-glutaryldihydrolipoyllysine (R02571, EC 2.3.1.61). Catalysed by 2-oxoglutarate dehydrogenase E2 component (dihydrolipoamide succinyltransferase): sucB (RJP_0185).
  Enzyme N6-(dihydrolipoyl)lysine => Enzyme N6-(lipoyl)lysine. Enzyme N6-(dihydrolipoyl)lysine + NAD+ <=> Enzyme N6-(lipoyl)lysine + NADH + H+ (R07618, EC 1.8.1.4). Catalysed by dihydrolipoyl dehydrogenase: lpdA2 (RJP_0556), pdhD (RJP_0916).

This pathway is Lysine degradation - Rickettsia japonica.
KEGG pathway rja00310
Class: Metabolism > Amino acid metabolism
